Organism: Leishmania major. Proteins placed by automatic annotation (unreviewed entries).

Other members. Genes: LMJF_21_0440 (Q4QCH1)

Pathway: fatty acid metabolism (lipid metabolism) in Leishmania major.
